A KEGG organism pathway
Organism: Chlamydia trachomatis A2497 (Prokaryotes > Bacteria > Chlamydiota > Chlamydia)
Projected from a reference pathway through KEGG orthologs, so not all of it need apply to this organism.

## Genes
- rpsA (CTR_0971): SSU ribosomal protein S1P [K02945]
- rpsB (CTR_6851): SSU ribosomal protein S2 [K02967]
- rpsC (CTR_5251): SSU ribosomal protein S3P [K02982]
- rpsD (CTR_6301): SSU ribosomal protein S4P [K02986]
- rpsE (CTR_5151): SSU ribosomal protein S5P [K02988]
- rpsF (CTR_8061): SSU ribosomal protein S6P [K02990]
- rpsG (CTR_4391): SSU ribosomal protein S7P [K02992]
- rpsH (CTR_5181): SSU ribosomal protein S8P [K02994]
- rpsI (CTR_1251): SSU ribosomal protein S9P [K02996]
- rpsJ (CTR_4371): SSU ribosomal protein S10P [K02946]
- rpsK (CTR_5111): SSU ribosomal protein S11P [K02948]
- rpsL (CTR_4401): SSU ribosomal protein S12P [K02950]
- rpsM (CTR_5121): SSU ribosomal protein S13P [K02952]
- rpsN (CTR_7911): SSU ribosomal protein S14P [K02954]
- rpsO (CTR_8501): SSU ribosomal protein S15P [K02956]
- rpsP (CTR_0261): SSU ribosomal protein S16P [K02959]
- rpsQ (CTR_5221): SSU ribosomal protein S17P [K02961]
- rpsR (CTR_8071): SSU ribosomal protein S18 [K02963]
- rpsS (CTR_5271): SSU ribosomal protein S19P [K02965]
- rpsT (CTR_6211): SSU ribosomal protein S20P [K02968]
- rpsU (CTR_3401): SSU ribosomal protein S21P [K02970]
- rplA (CTR_3131): LSU ribosomal protein L1P [K02863]
- rplB (CTR_5281): LSU ribosomal protein L2P [K02886]
- rplC (CTR_5311): LSU ribosomal protein L3P [K02906]
- rplD (CTR_5301): LSU ribosomal protein L1E [K02926]
- rplE (CTR_5191): LSU ribosomal protein L5P [K02931]
- rplF (CTR_5171): LSU ribosomal protein L6P [K02933]
- rplL (CTR_3111): LSU ribosomal protein L12P (L7/L12) [K02935]
- rplI (CTR_8081): LSU ribosomal protein L9 [K02939]
- rplJ (CTR_3121): LSU ribosomal protein L10P [K02864]
- rplK (CTR_3141): LSU ribosomal protein L11P [K02867]
- rplM (CTR_1241): LSU ribosomal protein L13P [K02871]
- rplN (CTR_5211): LSU ribosomal protein L14P [K02874]
- rplO (CTR_5141): LSU ribosomal protein L15P [K02876]
- rplP (CTR_5241): LSU ribosomal protein L16P [K02878]
- rplQ (CTR_5091): LSU ribosomal protein L17P [K02879]
- rplR (CTR_5161): LSU ribosomal protein L18P [K02881]
- rplS (CTR_0281): LSU ribosomal protein L19P [K02884]
- rplT (CTR_8421): LSU ribosomal protein L20P [K02887]
- rplU (CTR_4191): LSU ribosomal protein L21P [K02888]
- rplV (CTR_5261): LSU ribosomal protein L22P [K02890]
- rplW (CTR_5291): LSU ribosomal protein L23P [K02892]
- rplX (CTR_5201): LSU ribosomal protein L24P [K02895]
- rplY (CTR_8041): LSU ribosomal protein L25 [K02897]
- rpmA (CTR_4181): LSU ribosomal protein L27P [K02899]
- rpmB (CTR_0851): LSU ribosomal protein L28P [K02902]
- rpmC (CTR_5231): LSU ribosomal protein L29P [K02904]
- rpmE (CTR_0221): LSU ribosomal protein L31P [K02909]
- rpmF (CTR_8161): LSU ribosomal protein L32 [K02911]
- rpmG (CTR_1491): LSU ribosomal protein L33P [K02913]
- rnpA (CTR_7891): ribonuclease P protein component [K02914]
- rpmI (CTR_8411): LSU ribosomal protein L35P [K02916]
- rpmJ (CTR_7901): LSU ribosomal protein L36P [K02919]

Name of this pathway: Ribosome - Chlamydia trachomatis A2497
KEGG pathway cty03010
Class: Genetic Information Processing > Translation
